One subsystem of Gut microbiome atlas model msp_0747, a genome-scale metabolic model of unclassified Oscillospiraceae (metagenomic species pangenome msp_0747): 6 reactions.
The model file names no subsystems; reactions are grouped by the subsystem or pathway that their identifiers have in BiGG, VMH, KEGG or MetaCyc, so a group may be only a fragment of its pathway.

1. 5-Dehydro-4-deoxy-D-glucarate tartronate-semialdehyde-lyase, EC 4.1.2.20
   5-Dehydro-4-deoxy-D-glucarate <=> Pyruvate + Tartronate semialdehyde  (cytosol)

2. rxn02346, EC 4.1.2.20
   Pyruvate + Tartronate semialdehyde <=> 2-Dehydro-3-deoxy-D-glucarate  (cytosol)

3. L-Gulono-1,4-lactone lactonohydrolase, EC 3.1.1.17, 3.1.1.25
   H2O + L-Gulonolactone => H+ + Gulonate  (cytosol)

4. L-Dehydroascorbate lactonohydrolase, EC 3.1.1.17
   H2O + Dehydroascorbate => H+ + 2,3-Dioxo-L-gulonate  (cytosol)

5. rxn07489, EC 3.1.3.-
   H2O + L-Galactose 1-phosphate => Phosphate + H+ + L-Galactose  (cytosol)

6. L-ascorbate 6-phosphate lactonase, EC 3.1.1.-
   H2O + L-Ascorbate 6-phosphate => 3-keto-L-gulonate-6-phosphate  (cytosol)

Subsystem: Ascorbate and aldarate metabolism